Pathway: Monobactam biosynthesis - Sphingobium fuliginis KK22
KEGG pathway sbar00261
Organism: Sphingobium fuliginis KK22 (Prokaryotes > Bacteria > Alphaproteobacteria > Sphingobium)
Genes are placed on KEGG's reference pathway by orthology. The organism may not use every step.
Class: Metabolism > Biosynthesis of other secondary metabolites

Reactions:
* L-Aspartate => 4-Phospho-L-aspartate. ATP + L-Aspartate <=> ADP + 4-Phospho-L-aspartate (R00480, EC 2.7.2.4). Catalysed by aspartate kinase: H5V43_09570.
* Sulfate => Adenylyl sulfate. ATP + Sulfate <=> Diphosphate + Adenylyl sulfate (R00529, EC 2.7.7.4). Catalysed by bifunctional enzyme CysN/CysC: cysN (H5V43_16770); sulfate adenylyltransferase subunit 2: cysD (H5V43_16775).
* Pyruvate + L-Aspartate 4-semialdehyde => (2S,4S)-4-Hydroxy-2,3,4,5-tetrahydrodipicolinate. L-Aspartate 4-semialdehyde + Pyruvate <=> (2S,4S)-4-Hydroxy-2,3,4,5-tetrahydrodipicolinate + H2O (R10147, EC 4.3.3.7). Catalysed by 4-hydroxy-tetrahydrodipicolinate synthase: H5V43_15105, H5V43_22605.
* (2S,4S)-4-Hydroxy-2,3,4,5-tetrahydrodipicolinate => 2,3,4,5-Tetrahydrodipicolinate. 2,3,4,5-Tetrahydrodipicolinate + NAD+ + H2O <=> (2S,4S)-4-Hydroxy-2,3,4,5-tetrahydrodipicolinate + NADH + H+ (R04198, EC 1.17.1.8). Catalysed by 4-hydroxy-tetrahydrodipicolinate reductase: H5V43_06610.
* (2S,4S)-4-Hydroxy-2,3,4,5-tetrahydrodipicolinate => 2,3,4,5-Tetrahydrodipicolinate. 2,3,4,5-Tetrahydrodipicolinate + NADP+ + H2O <=> (2S,4S)-4-Hydroxy-2,3,4,5-tetrahydrodipicolinate + NADPH + H+ (R04199, EC 1.17.1.8). Catalysed by 4-hydroxy-tetrahydrodipicolinate reductase: H5V43_06610.

Other genes on the map:
* H5V43_05780: aspartate-semialdehyde dehydrogenase [K00133; EC 1.2.1.11]
